Pathway: beta-Alanine metabolism - Paracoccidioides lutzii Pb01
KEGG pathway pbl00410
Organism: Paracoccidioides lutzii Pb01 (Eukaryotes > Fungi > Ascomycetes > Eurotiomycetes)
Derived from the reference map by orthology, which does not show that the pathway is active here.
Only part of this genome's gene assignments is listed here.
Class: Metabolism > Metabolism of other amino acids

[Malonate semialdehyde pathway, propanoyl-CoA => acetyl-CoA (module M00013, complete in this genome)]
1. Propanoyl-CoA <=> Propenoyl-CoA. Propanoyl-CoA + Oxygen <=> Propenoyl-CoA + Hydrogen peroxide (R12356, EC 1.3.3.6). Catalysed by acyl-CoA oxidase: PAAG_03116, PAAG_07421, PAAG_07422.
2. Propenoyl-CoA <=> 3-Hydroxypropionyl-CoA. 3-Hydroxypropionyl-CoA <=> Propenoyl-CoA + H2O (R03045, EC 4.2.1.17). Catalysed by enoyl-CoA hydratase: PAAG_06309.
3. 3-Hydroxypropionyl-CoA <=> 3-Hydroxypropanoate. 3-Hydroxypropanoate + CoA <=> 3-Hydroxypropionyl-CoA + H2O (R03158, EC 3.1.2.4). Catalysed by 3-hydroxyisobutyryl-CoA hydrolase: PAAG_02554.
4. 3-Hydroxypropanoate <=> 3-Oxopropanoate. 3-Hydroxypropanoate + NAD+ <=> 3-Oxopropanoate + NADH + H+ (R01608, EC 1.1.1.59). Catalysed by 3-hydroxyisobutyrate/3-hydroxypropionate dehydrogenase: PAAG_03978.
5. 3-Oxopropanoate => Acetyl-CoA. 3-Oxopropanoate + CoA + NAD+ <=> Acetyl-CoA + CO2 + NADH + H+ (R00705, EC 1.2.1.18, 1.2.1.27). Catalysed by malonate-semialdehyde dehydrogenase (acetylating) / methylmalonate-semialdehyde dehydrogenase: PAAG_07036. Alternatively: 3-Oxopropanoate + CoA + NADP+ <=> Acetyl-CoA + CO2 + NADPH + H+ (R00706, EC 1.2.1.18). Catalysed by malonate-semialdehyde dehydrogenase (acetylating) / methylmalonate-semialdehyde dehydrogenase: PAAG_07036.

[Further reactions]
- beta-Alanine <=> 3-Oxopropanoate. beta-Alanine + 2-Oxoglutarate <=> 3-Oxopropanoate + L-Glutamate (R00908, EC 2.6.1.19). Catalysed by 4-aminobutyrate aminotransferase / (S)-3-amino-2-methylpropionate transaminase: PAAG_00468.
- beta-Alanine => Pantothenate. ATP + (R)-Pantoate + beta-Alanine <=> AMP + Diphosphate + Pantothenate (R02473, EC 6.3.2.1). Catalysed by pantoate--beta-alanine ligase: PAAG_02326.
- L-Aspartate => beta-Alanine. L-Aspartate <=> beta-Alanine + CO2 (R00489, EC 4.1.1.15). Catalysed by glutamate decarboxylase: PAAG_03506, PAAG_04483, PAAG_07210.
- 3-Aminopropanal => beta-Alanine. 3-Aminopropanal + NAD+ + H2O <=> beta-Alanine + NADH + H+ (R00904, EC 1.2.1.3). Catalysed by aldehyde dehydrogenase (NAD+): PAAG_03221, PAAG_05249.
- 4-Aminobutyraldehyde => 4-Aminobutanoate. 4-Aminobutyraldehyde + NAD+ + H2O <=> 4-Aminobutanoate + NADH + H+ (R02549, EC 1.2.1.3). Catalysed by aldehyde dehydrogenase (NAD+): PAAG_03221, PAAG_05249.
- 1,3-Diaminopropane => 3-Aminopropanal. 1,3-Diaminopropane + Oxygen + H2O <=> 3-Aminopropanal + Ammonia + Hydrogen peroxide (R03139, EC 1.4.3.21). Catalysed by primary-amine oxidase: PAAG_02065, PAAG_02222, PAAG_03755, PAAG_08658.

[Modules complete in this genome]
- Malonate semialdehyde pathway, propanoyl-CoA => acetyl-CoA (M00013)
